PanModelwithfullOG (Yeast-Species-GEMs, pan): Oxidative phosphorylation (part 10 of 21)
Organism: Saccharomyces cerevisiae S288C
15 reactions and 165 genes.

(continued) and COX7) or (yHMPu5000026145_Ambrosiozyma_vanderkliftii@Seq_3527 and yHMPu5000034635_Nadsonia_fulvescens@Seq_840 and COX3 and COX9 and CYC7 and COX4 and COX13 and yHMPu5000034614_Saturnispora_silvae@Seq_1649 and COX5A and RIC1 and COX8 and COX7) or (yHMPu5000026145_Ambrosiozyma_vanderkliftii@Seq_3527 and yHMPu5000034635_Nadsonia_fulvescens@Seq_840 and COX3 and COX9 and CYC7 and COX4 and COX13 and yHMPu5000034631_Martiniozyma_abiesophila@Seq_6996 and COX5A and RIC1 and COX8 and COX7) or (yHMPu5000026145_Ambrosiozyma_vanderkliftii@Seq_3527 and yHMPu5000034635_Nadsonia_fulvescens@Seq_840 and COX3 and COX9 and COX23 and COX20 and COX18 and YCR087C-A and COX11 and COX19) or (yHMPu5000026145_Ambrosiozyma_vanderkliftii@Seq_3527 and yHMPu5000034635_Nadsonia_fulvescens@Seq_840 and COX3 and COX9 and COX23 and COX20 and COX18 and YCR087C-A and yHMPu5000034631_Martiniozyma_abiesophila@Seq_9324 and COX19) or (yHMPu5000026145_Ambrosiozyma_vanderkliftii@Seq_3527 and yHMPu5000034635_Nadsonia_fulvescens@Seq_840 and COX3 and COX9 and yHAB134_Kazachstania_turicensis@Seq_5330 and COX4 and COX13 and COX6 and COX5A and RIC1 and COX8 and COX7) or (yHMPu5000026145_Ambrosiozyma_vanderkliftii@Seq_3527 and yHMPu5000034635_Nadsonia_fulvescens@Seq_840 and COX3 and COX9 and yHAB134_Kazachstania_turicensis@Seq_5330 and COX4 and COX13 and yHMPu5000034614_Saturnispora_silvae@Seq_1649 and COX5A and RIC1 and COX8 and COX7) or (yHMPu5000026145_Ambrosiozyma_vanderkliftii@Seq_3527 and yHMPu5000034635_Nadsonia_fulvescens@Seq_840 and COX3 and COX9 and yHAB134_Kazachstania_turicensis@Seq_5330 and COX4 and COX13 and yHMPu5000034631_Martiniozyma_abiesophila@Seq_6996 and COX5A and RIC1 and COX8 and COX7) or (yHMPu5000026145_Ambrosiozyma_vanderkliftii@Seq_3527 and yHMPu5000034946_Ambrosiozyma_oregonensis@Seq_515 and COX3 and COX9 and CYC7 and COX4 and COX13 and COX6 and COX5A and RIC1 and COX8 and COX7) or (yHMPu5000026145_Ambrosiozyma_vanderkliftii@Seq_3527 and yHMPu5000034946_Ambrosiozyma_oregonensis@Seq_515 and COX3 and COX9 and CYC7 and COX4 and COX13 and yHMPu5000034614_Saturnispora_silvae@Seq_1649 and COX5A and RIC1 and COX8 and COX7) or (yHMPu5000026145_Ambrosiozyma_vanderkliftii@Seq_3527 and yHMPu5000034946_Ambrosiozyma_oregonensis@Seq_515 and COX3 and COX9 and CYC7 and COX4 and COX13 and yHMPu5000034631_Martiniozyma_abiesophila@Seq_6996 and COX5A and RIC1 and COX8 and COX7) or (yHMPu5000026145_Ambrosiozyma_vanderkliftii@Seq_3527 and yHMPu5000034946_Ambrosiozyma_oregonensis@Seq_515 and COX3 and COX9 and COX23 and COX20 and COX18 and YCR087C-A and COX11 and COX19) or (yHMPu5000026145_Ambrosiozyma_vanderkliftii@Seq_3527 and yHMPu5000034946_Ambrosiozyma_oregonensis@Seq_515 and COX3 and COX9 and COX23 and COX20 and COX18 and YCR087C-A and yHMPu5000034631_Martiniozyma_abiesophila@Seq_9324 and COX19) or (yHMPu5000026145_Ambrosiozyma_vanderkliftii@Seq_3527 and yHMPu5000034946_Ambrosiozyma_oregonensis@Seq_515 and COX3 and COX9 and yHAB134_Kazachstania_turicensis@Seq_5330 and COX4 and COX13 and COX6 and COX5A and RIC1 and COX8 and COX7) or (yHMPu5000026145_Ambrosiozyma_vanderkliftii@Seq_3527 and yHMPu5000034946_Ambrosiozyma_oregonensis@Seq_515 and COX3 and COX9 and yHAB134_Kazachstania_turicensis@Seq_5330 and COX4 and COX13 and yHMPu5000034614_Saturnispora_silvae@Seq_1649 and COX5A and RIC1 and COX8 and COX7) or (yHMPu5000026145_Ambrosiozyma_vanderkliftii@Seq_3527 and yHMPu5000034946_Ambrosiozyma_oregonensis@Seq_515 and COX3 and COX9 and yHAB134_Kazachstania_turicensis@Seq_5330 and COX4 and COX13 and yHMPu5000034631_Martiniozyma_abiesophila@Seq_6996 and COX5A and RIC1 and COX8 and COX7) or (yHMPu5000026145_Ambrosiozyma_vanderkliftii@Seq_3527 and yHMPu5000034947_Ambrosiozyma_philentoma@Seq_6097 and COX3 and COX9 and CYC7 and COX4 and COX13 and COX6 and COX5A and RIC1 and COX8 and COX7) or (yHMPu5000026145_Ambrosiozyma_vanderkliftii@Seq_3527 and yHMPu5000034947_Ambrosiozyma_philentoma@Seq_6097 and COX3 and COX9 and CYC7 and COX4 and COX13 and yHMPu5000034614_Saturnispora_silvae@Seq_1649 and COX5A and RIC1 and COX8 and COX7) or (yHMPu5000026145_Ambrosiozyma_vanderkliftii@Seq_3527 and yHMPu5000034947_Ambrosiozyma_philentoma@Seq_6097 and COX3 and COX9 and CYC7 and COX4 and COX13 and yHMPu5000034631_Martiniozyma_abiesophila@Seq_6996 and COX5A and RIC1 and COX8 and COX7) or (yHMPu5000026145_Ambrosiozyma_vanderkliftii@Seq_3527 and yHMPu5000034947_Ambrosiozyma_philentoma@Seq_6097 and COX3 and COX9 and COX23 and COX20 and COX18 and YCR087C-A and COX11 and COX19) or (yHMPu5000026145_Ambrosiozyma_vanderkliftii@Seq_3527 and yHMPu5000034947_Ambrosiozyma_philentoma@Seq_6097 and COX3 and COX9 and COX23 and COX20 and COX18 and YCR087C-A and yHMPu5000034631_Martiniozyma_abiesophila@Seq_9324 and COX19) or (yHMPu5000026145_Ambrosiozyma_vanderkliftii@Seq_3527 and yHMPu5000034947_Ambrosiozyma_philentoma@Seq_6097 and COX3 and COX9 and yHAB134_Kazachstania_turicensis@Seq_5330 and COX4 and COX13 and COX6 and COX5A and RIC1 and COX8 and COX7) or (yHMPu5000026145_Ambrosiozyma_vanderkliftii@Seq_3527 and yHMPu5000034947_Ambrosiozyma_philentoma@Seq_6097 and COX3 and COX9 and yHAB134_Kazachstania_turicensis@Seq_5330 and COX4 and COX13 and yHMPu5000034614_Saturnispora_silvae@Seq_1649 and COX5A and RIC1 and COX8 and COX7) or (yHMPu5000026145_Ambrosiozyma_vanderkliftii@Seq_3527 and yHMPu5000034947_Ambrosiozyma_philentoma@Seq_6097 and COX3 and COX9 and yHAB134_Kazachstania_turicensis@Seq_5330 and COX4 and COX13 and yHMPu5000034631_Martiniozyma_abiesophila@Seq_6996 and COX5A and RIC1 and COX8 and COX7) or (yHMPu5000026145_Ambrosiozyma_vanderkliftii@Seq_3527 and yHMPu5000035268_Wickerhamomyces_hampshirensis@Seq_433 and COX3 and COX9 and CYC7 and COX4 and COX13 and COX6 and COX5A and RIC1 and COX8 and COX7) or (yHMPu5000026145_Ambrosiozyma_vanderkliftii@Seq_3527 and yHMPu5000035268_Wickerhamomyces_hampshirensis@Seq_433 and COX3 and COX9 and CYC7 and COX4 and COX13 and yHMPu5000034614_Saturnispora_silvae@Seq_1649 and COX5A and RIC1 and COX8 and COX7) or (yHMPu5000026145_Ambrosiozyma_vanderkliftii@Seq_3527 and yHMPu5000035268_Wickerhamomyces_hampshirensis@Seq_433 and COX3 and COX9 and CYC7 and COX4 and COX13 and yHMPu5000034631_Martiniozyma_abiesophila@Seq_6996 and COX5A and RIC1 and COX8 and COX7) or (yHMPu5000026145_Ambrosiozyma_vanderkliftii@Seq_3527 and yHMPu5000035268_Wickerhamomyces_hampshirensis@Seq_433 and COX3 and COX9 and COX23 and COX20 and COX18 and YCR087C-A and COX11 and COX19) or (yHMPu5000026145_Ambrosiozyma_vanderkliftii@Seq_3527 and yHMPu5000035268_Wickerhamomyces_hampshirensis@Seq_433 and COX3 and COX9 and COX23 and COX20 and COX18 and YCR087C-A and yHMPu5000034631_Martiniozyma_abiesophila@Seq_9324 and COX19) or (yHMPu5000026145_Ambrosiozyma_vanderkliftii@Seq_3527 and yHMPu5000035268_Wickerhamomyces_hampshirensis@Seq_433 and COX3 and COX9 and yHAB134_Kazachstania_turicensis@Seq_5330 and COX4 and COX13 and COX6 and COX5A and RIC1 and COX8 and COX7) or (yHMPu5000026145_Ambrosiozyma_vanderkliftii@Seq_3527 and yHMPu5000035268_Wickerhamomyces_hampshirensis@Seq_433 and COX3 and COX9 and yHAB134_Kazachstania_turicensis@Seq_5330 and COX4 and COX13 and yHMPu5000034614_Saturnispora_silvae@Seq_1649 and COX5A and RIC1 and COX8 and COX7) or (yHMPu5000026145_Ambrosiozyma_vanderkliftii@Seq_3527 and yHMPu5000035268_Wickerhamomyces_hampshirensis@Seq_433 and COX3 and COX9 and yHAB134_Kazachstania_turicensis@Seq_5330 and COX4 and COX13 and yHMPu5000034631_Martiniozyma_abiesophila@Seq_6996 and COX5A and RIC1 and COX8 and COX7) or (yHMPu5000026145_Ambrosiozyma_vanderkliftii@Seq_3527 and yHMPu5000041678_Debaryomyces_prosopidis@Seq_2261 and COX3 and COX9 and CYC7 and COX4 and COX13 and COX6 and COX5A and RIC1 and COX8 and COX7) or (yHMPu5000026145_Ambrosiozyma_vanderkliftii@Seq_3527 and yHMPu5000041678_Debaryomyces_prosopidis@Seq_2261 and COX3 and COX9 and CYC7 and COX4 and COX13 and yHMPu5000034614_Saturnispora_silvae@Seq_1649 and COX5A and RIC1 and COX8 and COX7) or (yHMPu5000026145_Ambrosiozyma_vanderkliftii@Seq_3527 and yHMPu5000041678_Debaryomyces_prosopidis@Seq_2261 and COX3 and COX9 and CYC7 and COX4 and COX13 and yHMPu5000034631_Martiniozyma_abiesophila@Seq_6996 and COX5A and RIC1 and COX8 and COX7) or (yHMPu5000026145_Ambrosiozyma_vanderkliftii@Seq_3527 and yHMPu5000041678_Debaryomyces_prosopidis@Seq_2261 and COX3 and COX9 and COX23 and COX20 and COX18 and YCR087C-A and COX11 and COX19) or (yHMPu5000026145_Ambrosiozyma_vanderkliftii@Seq_3527 and yHMPu5000041678_Debaryomyces_prosopidis@Seq_2261 and COX3 and COX9 and COX23 and COX20 and COX18 and YCR087C-A and yHMPu5000034631_Martiniozyma_abiesophila@Seq_9324 and COX19) or (yHMPu5000026145_Ambrosiozyma_vanderkliftii@Seq_3527 and yHMPu5000041678_Debaryomyces_prosopidis@Seq_2261 and COX3 and COX9 and yHAB134_Kazachstania_turicensis@Seq_5330 and COX4 and COX13 and COX6 and COX5A and RIC1 and COX8 and COX7) or (yHMPu5000026145_Ambrosiozyma_vanderkliftii@Seq_3527 and yHMPu5000041678_Debaryomyces_prosopidis@Seq_2261 and COX3 and COX9 and yHAB134_Kazachstania_turicensis@Seq_5330 and COX4 and COX13 and yHMPu5000034614_Saturnispora_silvae@Seq_1649 and COX5A and RIC1 and COX8 and COX7) or (yHMPu5000026145_Ambrosiozyma_vanderkliftii@Seq_3527 and yHMPu5000041678_Debaryomyces_prosopidis@Seq_2261 and COX3 and COX9 and yHAB134_Kazachstania_turicensis@Seq_5330 and COX4 and COX13 and yHMPu5000034631_Martiniozyma_abiesophila@Seq_6996 and COX5A and RIC1 and COX8 and COX7) or (yHMPu5000026145_Ambrosiozyma_vanderkliftii@Seq_43 and COX2 and COX3 and COX9 and CYC7 and COX4 and COX13 and COX6 and COX5A and RIC1 and COX8 and COX7) or (yHMPu5000026145_Ambrosiozyma_vanderkliftii@Seq_43 and COX2 and COX3 and COX9 and CYC7 and COX4 and COX13 and yHMPu5000034614_Saturnispora_silvae@Seq_1649 and COX5A and RIC1 and COX8 and COX7) or (yHMPu5000026145_Ambrosiozyma_vanderkliftii@Seq_43 and COX2 and COX3 and COX9 and CYC7 and COX4 and COX13 and yHMPu5000034631_Martiniozyma_abiesophila@Seq_6996 and COX5A and RIC1 and COX8 and COX7) or (yHMPu5000026145_Ambrosiozyma_vanderkliftii@Seq_43 and COX2 and COX3 and COX9 and COX23 and COX20 and COX18 and YCR087C-A and COX11 and COX19) or (yHMPu5000026145_Ambrosiozyma_vanderkliftii@Seq_43 and COX2 and COX3 and COX9 and COX23 and COX20 and COX18 and YCR087C-A and yHMPu5000034631_Martiniozyma_abiesophila@Seq_9324 and COX19) or (yHMPu5000026145_Ambrosiozyma_vanderkliftii@Seq_43 and COX2 and COX3 and COX9 and yHAB134_Kazachstania_turicensis@Seq_5330 and COX4 and COX13 and COX6 and COX5A and RIC1 and COX8 and COX7) or (yHMPu5000026145_Ambrosiozyma_vanderkliftii@Seq_43 and COX2 and COX3 and COX9 and yHAB134_Kazachstania_turicensis@Seq_5330 and COX4 and COX13 and yHMPu5000034614_Saturnispora_silvae@Seq_1649 and COX5A and RIC1 and COX8 and COX7) or (yHMPu5000026145_Ambrosiozyma_vanderkliftii@Seq_43 and COX2 and COX3 and COX9 and yHAB134_Kazachstania_turicensis@Seq_5330 and COX4 and COX13 and yHMPu5000034631_Martiniozyma_abiesophila@Seq_6996 and COX5A and RIC1 and COX8 and COX7) or (yHMPu5000026145_Ambrosiozyma_vanderkliftii@Seq_43 and Spathaspora_girioi@Seq_4891 and COX3 and COX9 and CYC7 and COX4 and COX13 and COX6 and COX5A and RIC1 and COX8 and COX7) or (yHMPu5000026145_Ambrosiozyma_vanderkliftii@Seq_43 and Spathaspora_girioi@Seq_4891 and COX3 and COX9 and CYC7 and COX4 and COX13 and yHMPu5000034614_Saturnispora_silvae@Seq_1649 and COX5A and RIC1 and COX8 and COX7) or (yHMPu5000026145_Ambrosiozyma_vanderkliftii@Seq_43 and Spathaspora_girioi@Seq_4891 and COX3 and COX9 and CYC7 and COX4 and COX13 and yHMPu5000034631_Martiniozyma_abiesophila@Seq_6996 and COX5A and RIC1 and COX8 and COX7) or (yHMPu5000026145_Ambrosiozyma_vanderkliftii@Seq_43 and Spathaspora_girioi@Seq_4891 and COX3 and COX9 and COX23 and COX20 and COX18 and YCR087C-A and COX11 and COX19) or (yHMPu5000026145_Ambrosiozyma_vanderkliftii@Seq_43 and Spathaspora_girioi@Seq_4891 and COX3 and COX9 and COX23 and COX20 and COX18 and YCR087C-A and yHMPu5000034631_Martiniozyma_abiesophila@Seq_9324 and COX19) or (yHMPu5000026145_Ambrosiozyma_vanderkliftii@Seq_43 and Spathaspora_girioi@Seq_4891 and COX3 and COX9 and yHAB134_Kazachstania_turicensis@Seq_5330 and COX4 and COX13 and COX6 and COX5A and RIC1 and COX8 and COX7) or (yHMPu5000026145_Ambrosiozyma_vanderkliftii@Seq_43 and Spathaspora_girioi@Seq_4891 and COX3 and COX9 and yHAB134_Kazachstania_turicensis@Seq_5330 and COX4 and COX13 and yHMPu5000034614_Saturnispora_silvae@Seq_1649 and COX5A and RIC1 and COX8 and COX7) or (yHMPu5000026145_Ambrosiozyma_vanderkliftii@Seq_43 and Spathaspora_girioi@Seq_4891 and COX3 and COX9 and yHAB134_Kazachstania_turicensis@Seq_5330 and COX4 and COX13 and yHMPu5000034631_Martiniozyma_abiesophila@Seq_6996 and COX5A and RIC1 and COX8 and COX7) or (yHMPu5000026145_Ambrosiozyma_vanderkliftii@Seq_43 and Spathaspora_girioi@Seq_5060 and COX3 and COX9 and CYC7 and COX4 and COX13 and COX6 and COX5A and RIC1 and COX8 and COX7) or (yHMPu5000026145_Ambrosiozyma_vanderkliftii@Seq_43 and Spathaspora_girioi@Seq_5060 and COX3 and COX9 and CYC7 and COX4 and COX13 and yHMPu5000034614_Saturnispora_silvae@Seq_1649 and COX5A and RIC1 and COX8 and COX7) or (yHMPu5000026145_Ambrosiozyma_vanderkliftii@Seq_43 and Spathaspora_girioi@Seq_5060 and COX3 and COX9 and CYC7 and COX4 and COX13 and yHMPu5000034631_Martiniozyma_abiesophila@Seq_6996 and COX5A and RIC1 and COX8 and COX7) or (yHMPu5000026145_Ambrosiozyma_vanderkliftii@Seq_43 and Spathaspora_girioi@Seq_5060 and COX3 and COX9 and COX23 and COX20 and COX18 and YCR087C-A and COX11 and COX19) or (yHMPu5000026145_Ambrosiozyma_vanderkliftii@Seq_43 and Spathaspora_girioi@Seq_5060 and COX3 and COX9 and COX23 and COX20 and COX18 and YCR087C-A and yHMPu5000034631_Martiniozyma_abiesophila@Seq_9324 and COX19) or (yHMPu5000026145_Ambrosiozyma_vanderkliftii@Seq_43 and Spathaspora_girioi@Seq_5060 and COX3 and COX9 and yHAB134_Kazachstania_turicensis@Seq_5330 and COX4 and COX13 and COX6 and COX5A and RIC1 and COX8 and COX7) or (yHMPu5000026145_Ambrosiozyma_vanderkliftii@Seq_43 and Spathaspora_girioi@Seq_5060 and COX3 and COX9 and yHAB134_Kazachstania_turicensis@Seq_5330 and COX4 and COX13 and yHMPu5000034614_Saturnispora_silvae@Seq_1649 and COX5A and RIC1 and COX8 and COX7) or (yHMPu5000026145_Ambrosiozyma_vanderkliftii@Seq_43 and Spathaspora_girioi@Seq_5060 and COX3 and COX9 and yHAB134_Kazachstania_turicensis@Seq_5330 and COX4 and COX13 and yHMPu5000034631_Martiniozyma_abiesophila@Seq_6996 and COX5A and RIC1 and COX8 and COX7) or (yHMPu5000026145_Ambrosiozyma_vanderkliftii@Seq_43 and yHMPu5000034635_Nadsonia_fulvescens@Seq_4348 and COX3 and COX9 and CYC7 and COX4 and COX13 and COX6 and COX5A and RIC1 and COX8 and COX7) or (yHMPu5000026145_Ambrosiozyma_vanderkliftii@Seq_43 and yHMPu5000034635_Nadsonia_fulvescens@Seq_4348 and COX3 and COX9 and CYC7 and COX4 and COX13 and yHMPu5000034614_Saturnispora_silvae@Seq_1649 and COX5A and RIC1 and COX8 and COX7) or (yHMPu5000026145_Ambrosiozyma_vanderkliftii@Seq_43 and yHMPu5000034635_Nadsonia_fulvescens@Seq_4348 and COX3 and COX9 and CYC7 and COX4 and COX13 and yHMPu5000034631_Martiniozyma_abiesophila@Seq_6996 and COX5A and RIC1 and COX8 and COX7) or (yHMPu5000026145_Ambrosiozyma_vanderkliftii@Seq_43 and yHMPu5000034635_Nadsonia_fulvescens@Seq_4348 and COX3 and COX9 and COX23 and COX20 and COX18 and YCR087C-A and COX11 and COX19) or (yHMPu5000026145_Ambrosiozyma_vanderkliftii@Seq_43 and yHMPu5000034635_Nadsonia_fulvescens@Seq_4348 and COX3 and COX9 and COX23 and COX20 and COX18 and YCR087C-A and yHMPu5000034631_Martiniozyma_abiesophila@Seq_9324 and COX19) or (yHMPu5000026145_Ambrosiozyma_vanderkliftii@Seq_43 and yHMPu5000034635_Nadsonia_fulvescens@Seq_4348 and COX3 and COX9 and yHAB134_Kazachstania_turicensis@Seq_5330 and COX4 and COX13 and COX6 and COX5A and RIC1 and COX8 and COX7) or (yHMPu5000026145_Ambrosiozyma_vanderkliftii@Seq_43 and yHMPu5000034635_Nadsonia_fulvescens@Seq_4348 and COX3 and COX9 and yHAB134_Kazachstania_turicensis@Seq_5330 and COX4 and COX13 and yHMPu5000034614_Saturnispora_silvae@Seq_1649 and COX5A and RIC1 and COX8 and COX7) or (yHMPu5000026145_Ambrosiozyma_vanderkliftii@Seq_43 and yHMPu5000034635_Nadsonia_fulvescens@Seq_4348 and COX3 and COX9 and yHAB134_Kazachstania_turicensis@Seq_5330 and COX4 and COX13 and yHMPu5000034631_Martiniozyma_abiesophila@Seq_6996 and COX5A and RIC1 and COX8 and COX7) or (yHMPu5000026145_Ambrosiozyma_vanderkliftii@Seq_43 and yHMPu5000034635_Nadsonia_fulvescens@Seq_5468 and COX3 and COX9 and CYC7 and COX4 and COX13 and COX6 and COX5A and RIC1 and COX8 and COX7) or (yHMPu5000026145_Ambrosiozyma_vanderkliftii@Seq_43 and yHMPu5000034635_Nadsonia_fulvescens@Seq_5468 and COX3 and COX9 and CYC7 and COX4 and COX13 and yHMPu5000034614_Saturnispora_silvae@Seq_1649 and COX5A and RIC1 and COX8 and COX7) or (yHMPu5000026145_Ambrosiozyma_vanderkliftii@Seq_43 and yHMPu5000034635_Nadsonia_fulvescens@Seq_5468 and COX3 and COX9 and CYC7 and COX4 and COX13 and yHMPu5000034631_Martiniozyma_abiesophila@Seq_6996 and COX5A and RIC1 and COX8 and COX7) or (yHMPu5000026145_Ambrosiozyma_vanderkliftii@Seq_43 and yHMPu5000034635_Nadsonia_fulvescens@Seq_5468 and COX3 and COX9 and COX23 and COX20 and COX18 and YCR087C-A and COX11 and COX19) or (yHMPu5000026145_Ambrosiozyma_vanderkliftii@Seq_43 and yHMPu5000034635_Nadsonia_fulvescens@Seq_5468 and COX3 and COX9 and COX23 and COX20 and COX18 and YCR087C-A and yHMPu5000034631_Martiniozyma_abiesophila@Seq_9324 and COX19) or (yHMPu5000026145_Ambrosiozyma_vanderkliftii@Seq_43 and yHMPu5000034635_Nadsonia_fulvescens@Seq_5468 and COX3 and COX9 and yHAB134_Kazachstania_turicensis@Seq_5330 and COX4 and COX13 and COX6 and COX5A and RIC1 and COX8 and COX7) or (yHMPu5000026145_Ambrosiozyma_vanderkliftii@Seq_43 and yHMPu5000034635_Nadsonia_fulvescens@Seq_5468 and COX3 and COX9 and yHAB134_Kazachstania_turicensis@Seq_5330 and COX4 and COX13 and yHMPu5000034614_Saturnispora_silvae@Seq_1649 and COX5A and RIC1 and COX8 and COX7) or (yHMPu5000026145_Ambrosiozyma_vanderkliftii@Seq_43 and yHMPu5000034635_Nadsonia_fulvescens@Seq_5468 and COX3 and COX9 and yHAB134_Kazachstania_turicensis@Seq_5330 and COX4 and COX13 and yHMPu5000034631_Martiniozyma_abiesophila@Seq_6996 and COX5A and RIC1 and COX8 and COX7) or (yHMPu5000026145_Ambrosiozyma_vanderkliftii@Seq_43 and yHMPu5000034635_Nadsonia_fulvescens@Seq_840 and COX3 and COX9 and CYC7 and COX4 and COX13 and COX6 and COX5A and RIC1 and COX8 and COX7) or (yHMPu5000026145_Ambrosiozyma_vanderkliftii@Seq_43 and yHMPu5000034635_Nadsonia_fulvescens@Seq_840 and COX3 and COX9 and CYC7 and COX4 and COX13 and yHMPu5000034614_Saturnispora_silvae@Seq_1649 and COX5A and RIC1 and COX8 and COX7) or (yHMPu5000026145_Ambrosiozyma_vanderkliftii@Seq_43 and yHMPu5000034635_Nadsonia_fulvescens@Seq_840 and COX3 and COX9 and CYC7 and COX4 and COX13 and yHMPu5000034631_Martiniozyma_abiesophila@Seq_6996 and COX5A and RIC1 and COX8 and COX7) or (yHMPu5000026145_Ambrosiozyma_vanderkliftii@Seq_43 and yHMPu5000034635_Nadsonia_fulvescens@Seq_840 and COX3 and COX9 and COX23 and COX20 and COX18 and YCR087C-A and COX11 and COX19) or (yHMPu5000026145_Ambrosiozyma_vanderkliftii@Seq_43 and yHMPu5000034635_Nadsonia_fulvescens@Seq_840 and COX3 and COX9 and COX23 and COX20 and COX18 and YCR087C-A and yHMPu5000034631_Martiniozyma_abiesophila@Seq_9324 and COX19) or (yHMPu5000026145_Ambrosiozyma_vanderkliftii@Seq_43 and yHMPu5000034635_Nadsonia_fulvescens@Seq_840 and COX3 and COX9 and yHAB134_Kazachstania_turicensis@Seq_5330 and COX4 and COX13 and COX6 and COX5A and RIC1 and COX8 and COX7) or (yHMPu5000026145_Ambrosiozyma_vanderkliftii@Seq_43 and yHMPu5000034635_Nadsonia_fulvescens@Seq_840 and COX3 and COX9 and yHAB134_Kazachstania_turicensis@Seq_5330 and COX4 and COX13 and yHMPu5000034614_Saturnispora_silvae@Seq_1649 and COX5A and RIC1 and COX8 and COX7) or (yHMPu5000026145_Ambrosiozyma_vanderkliftii@Seq_43 and yHMPu5000034635_Nadsonia_fulvescens@Seq_840 and COX3 and COX9 and yHAB134_Kazachstania_turicensis@Seq_5330 and COX4 and COX13 and yHMPu5000034631_Martiniozyma_abiesophila@Seq_6996 and COX5A and RIC1 and COX8 and COX7) or (yHMPu5000026145_Ambrosiozyma_vanderkliftii@Seq_43 and yHMPu5000034946_Ambrosiozyma_oregonensis@Seq_515 and COX3 and COX9 and CYC7 and COX4 and COX13 and COX6 and COX5A and RIC1 and COX8 and COX7) or (yHMPu5000026145_Ambrosiozyma_vanderkliftii@Seq_43 and yHMPu5000034946_Ambrosiozyma_oregonensis@Seq_515 and COX3 and COX9 and CYC7 and COX4 and COX13 and yHMPu5000034614_Saturnispora_silvae@Seq_1649 and COX5A and RIC1 and COX8 and COX7) or (yHMPu5000026145_Ambrosiozyma_vanderkliftii@Seq_43 and yHMPu5000034946_Ambrosiozyma_oregonensis@Seq_515 and COX3 and COX9 and CYC7 and COX4 and COX13 and yHMPu5000034631_Martiniozyma_abiesophila@Seq_6996 and COX5A and RIC1 and COX8 and COX7) or (yHMPu5000026145_Ambrosiozyma_vanderkliftii@Seq_43 and yHMPu5000034946_Ambrosiozyma_oregonensis@Seq_515 and COX3 and COX9 and COX23 and COX20 and COX18 and YCR087C-A and COX11 and COX19) or (yHMPu5000026145_Ambrosiozyma_vanderkliftii@Seq_43 and yHMPu5000034946_Ambrosiozyma_oregonensis@Seq_515 and COX3 and COX9 and COX23 and COX20 and COX18 and YCR087C-A and yHMPu5000034631_Martiniozyma_abiesophila@Seq_9324 and COX19) or (yHMPu5000026145_Ambrosiozyma_vanderkliftii@Seq_43 and yHMPu5000034946_Ambrosiozyma_oregonensis@Seq_515 and COX3 and COX9 and yHAB134_Kazachstania_turicensis@Seq_5330 and COX4 and COX13 and COX6 and COX5A and RIC1 and COX8 and COX7) or (yHMPu5000026145_Ambrosiozyma_vanderkliftii@Seq_43 and yHMPu5000034946_Ambrosiozyma_oregonensis@Seq_515 and COX3 and COX9 and yHAB134_Kazachstania_turicensis@Seq_5330 and COX4 and COX13 and yHMPu5000034614_Saturnispora_silvae@Seq_1649 and COX5A and RIC1 and COX8 and COX7) or (yHMPu5000026145_Ambrosiozyma_vanderkliftii@Seq_43 and yHMPu5000034946_Ambrosiozyma_oregonensis@Seq_515 and COX3 and COX9 and yHAB134_Kazachstania_turicensis@Seq_5330 and COX4 and COX13 and yHMPu5000034631_Martiniozyma_abiesophila@Seq_6996 and COX5A and RIC1 and COX8 and COX7) or (yHMPu5000026145_Ambrosiozyma_vanderkliftii@Seq_43 and yHMPu5000034947_Ambrosiozyma_philentoma@Seq_6097 and COX3 and COX9 and CYC7 and COX4 and COX13 and COX6 and COX5A and RIC1 and COX8 and COX7) or (yHMPu5000026145_Ambrosiozyma_vanderkliftii@Seq_43 and yHMPu5000034947_Ambrosiozyma_philentoma@Seq_6097 and COX3 and COX9 and CYC7 and COX4 and COX13 and yHMPu5000034614_Saturnispora_silvae@Seq_1649 and COX5A and RIC1 and COX8 and COX7) or (yHMPu5000026145_Ambrosiozyma_vanderkliftii@Seq_43 and yHMPu5000034947_Ambrosiozyma_philentoma@Seq_6097 and COX3 and COX9 and CYC7 and COX4 and COX13 and yHMPu5000034631_Martiniozyma_abiesophila@Seq_6996 and COX5A and RIC1 and COX8 and COX7) or (yHMPu5000026145_Ambrosiozyma_vanderkliftii@Seq_43 and yHMPu5000034947_Ambrosiozyma_philentoma@Seq_6097 and COX3 and COX9 and COX23 and COX20 and COX18 and YCR087C-A and COX11 and COX19) or (yHMPu5000026145_Ambrosiozyma_vanderkliftii@Seq_43 and yHMPu5000034947_Ambrosiozyma_philentoma@Seq_6097 and COX3 and COX9 and COX23 and COX20 and COX18 and YCR087C-A and yHMPu5000034631_Martiniozyma_abiesophila@Seq_9324 and COX19) or (yHMPu5000026145_Ambrosiozyma_vanderkliftii@Seq_43 and yHMPu5000034947_Ambrosiozyma_philentoma@Seq_6097 and COX3 and COX9 and yHAB134_Kazachstania_turicensis@Seq_5330 and COX4 and COX13 and COX6 and COX5A and RIC1 and COX8 and COX7) or (yHMPu5000026145_Ambrosiozyma_vanderkliftii@Seq_43 and yHMPu5000034947_Ambrosiozyma_philentoma@Seq_6097 and COX3 and COX9 and yHAB134_Kazachstania_turicensis@Seq_5330 and COX4 and COX13 and yHMPu5000034614_Saturnispora_silvae@Seq_1649 and COX5A and RIC1 and COX8 and COX7) or (yHMPu5000026145_Ambrosiozyma_vanderkliftii@Seq_43 and yHMPu5000034947_Ambrosiozyma_philentoma@Seq_6097 and COX3 and COX9 and yHAB134_Kazachstania_turicensis@Seq_5330 and COX4 and COX13 and yHMPu5000034631_Martiniozyma_abiesophila@Seq_6996 and COX5A and RIC1 and COX8 and COX7) or (yHMPu5000026145_Ambrosiozyma_vanderkliftii@Seq_43 and yHMPu5000035268_Wickerhamomyces_hampshirensis@Seq_433 and COX3 and COX9 and CYC7 and COX4 and COX13 and COX6 and COX5A and RIC1 and COX8 and COX7) or (yHMPu5000026145_Ambrosiozyma_vanderkliftii@Seq_43 and yHMPu5000035268_Wickerhamomyces_hampshirensis@Seq_433 and COX3 and COX9 and CYC7 and COX4 and COX13 and yHMPu5000034614_Saturnispora_silvae@Seq_1649 and COX5A and RIC1 and COX8 and COX7) or (yHMPu5000026145_Ambrosiozyma_vanderkliftii@Seq_43 and yHMPu5000035268_Wickerhamomyces_hampshirensis@Seq_433 and COX3 and COX9 and CYC7 and COX4 and COX13 and yHMPu5000034631_Martiniozyma_abiesophila@Seq_6996 and COX5A and RIC1 and COX8 and COX7) or (yHMPu5000026145_Ambrosiozyma_vanderkliftii@Seq_43 and yHMPu5000035268_Wickerhamomyces_hampshirensis@Seq_433 and COX3 and COX9 and COX23 and COX20 and COX18 and YCR087C-A and COX11 and COX19) or (yHMPu5000026145_Ambrosiozyma_vanderkliftii@Seq_43 and yHMPu5000035268_Wickerhamomyces_hampshirensis@Seq_433 and COX3 and COX9 and COX23 and COX20 and COX18 and YCR087C-A and yHMPu5000034631_Martiniozyma_abiesophila@Seq_9324 and COX19) or (yHMPu5000026145_Ambrosiozyma_vanderkliftii@Seq_43 and yHMPu5000035268_Wickerhamomyces_hampshirensis@Seq_433 and COX3 and COX9 and yHAB134_Kazachstania_turicensis@Seq_5330 and COX4 and COX13 and COX6 and COX5A and RIC1 and COX8 and COX7) or (yHMPu5000026145_Ambrosiozyma_vanderkliftii@Seq_43 and yHMPu5000035268_Wickerhamomyces_hampshirensis@Seq_433 and COX3 and COX9 and yHAB134_Kazachstania_turicensis@Seq_5330 and COX4 and COX13 and yHMPu5000034614_Saturnispora_silvae@Seq_1649 and COX5A and RIC1 and COX8 and COX7) or (yHMPu5000026145_Ambrosiozyma_vanderkliftii@Seq_43 and yHMPu5000035268_Wickerhamomyces_hampshirensis@Seq_433 and COX3 and COX9 and yHAB134_Kazachstania_turicensis@Seq_5330 and COX4 and COX13 and yHMPu5000034631_Martiniozyma_abiesophila@Seq_6996 and COX5A and RIC1 and COX8 and COX7) or (yHMPu5000026145_Ambrosiozyma_vanderkliftii@Seq_43 and yHMPu5000041678_Debaryomyces_prosopidis@Seq_2261 and COX3 and COX9 and CYC7 and COX4 and COX13 and COX6 and COX5A and RIC1 and COX8 and COX7) or (yHMPu5000026145_Ambrosiozyma_vanderkliftii@Seq_43 and yHMPu5000041678_Debaryomyces_prosopidis@Seq_2261 and COX3 and COX9 and CYC7 and COX4 and COX13 and yHMPu5000034614_Saturnispora_silvae@Seq_1649 and COX5A and RIC1 and COX8 and COX7) or (yHMPu5000026145_Ambrosiozyma_vanderkliftii@Seq_43 and yHMPu5000041678_Debaryomyces_prosopidis@Seq_2261 and COX3 and COX9 and CYC7 and COX4 and COX13 and yHMPu5000034631_Martiniozyma_abiesophila@Seq_6996 and COX5A and RIC1 and COX8 and COX7) or (yHMPu5000026145_Ambrosiozyma_vanderkliftii@Seq_43 and yHMPu5000041678_Debaryomyces_prosopidis@Seq_2261 and COX3 and COX9 and COX23 and COX20 and COX18 and YCR087C-A and COX11 and COX19) or (yHMPu5000026145_Ambrosiozyma_vanderkliftii@Seq_43 and yHMPu5000041678_Debaryomyces_prosopidis@Seq_2261 and COX3 and COX9 and COX23 and COX20 and COX18 and YCR087C-A and yHMPu5000034631_Martiniozyma_abiesophila@Seq_9324 and COX19) or (yHMPu5000026145_Ambrosiozyma_vanderkliftii@Seq_43 and yHMPu5000041678_Debaryomyces_prosopidis@Seq_2261 and COX3 and COX9 and yHAB134_Kazachstania_turicensis@Seq_5330 and COX4 and COX13 and COX6 and COX5A and RIC1 and COX8 and COX7) or (yHMPu5000026145_Ambrosiozyma_vanderkliftii@Seq_43 and yHMPu5000041678_Debaryomyces_prosopidis@Seq_2261 and COX3 and COX9 and yHAB134_Kazachstania_turicensis@Seq_5330 and COX4 and COX13 and yHMPu5000034614_Saturnispora_silvae@Seq_1649 and COX5A and RIC1 and COX8 and COX7) or (yHMPu5000026145_Ambrosiozyma_vanderkliftii@Seq_43 and yHMPu5000041678_Debaryomyces_prosopidis@Seq_2261 and COX3 and COX9 and yHAB134_Kazachstania_turicensis@Seq_5330 and COX4 and COX13 and yHMPu5000034631_Martiniozyma_abiesophila@Seq_6996 and COX5A and RIC1 and COX8 and COX7) or (yHMPu5000026145_Ambrosiozyma_vanderkliftii@Seq_438 and COX2 and COX3 and COX9 and CYC7 and COX4 and COX13 and COX6 and COX5A and RIC1 and COX8 and COX7) or (yHMPu5000026145_Ambrosiozyma_vanderkliftii@Seq_438 and COX2 and COX3 and COX9 and CYC7 and COX4 and COX13 and yHMPu5000034614_Saturnispora_silvae@Seq_1649 and COX5A and RIC1 and COX8 and COX7) or (yHMPu5000026145_Ambrosiozyma_vanderkliftii@Seq_438 and COX2 and COX3 and COX9 and CYC7 and COX4 and COX13 and yHMPu5000034631_Martiniozyma_abiesophila@Seq_6996 and COX5A and RIC1 and COX8 and COX7) or (yHMPu5000026145_Ambrosiozyma_vanderkliftii@Seq_438 and COX2 and COX3 and COX9 and COX23 and COX20 and COX18 and YCR087C-A and COX11 and COX19) or (yHMPu5000026145_Ambrosiozyma_vanderkliftii@Seq_438 and COX2 and COX3 and COX9 and COX23 and COX20 and COX18 and YCR087C-A and yHMPu5000034631_Martiniozyma_abiesophila@Seq_9324 and COX19) or (yHMPu5000026145_Ambrosiozyma_vanderkliftii@Seq_438 and COX2 and COX3 and COX9 and yHAB134_Kazachstania_turicensis@Seq_5330 and COX4 and COX13 and COX6 and COX5A and RIC1 and COX8 and COX7) or (yHMPu5000026145_Ambrosiozyma_vanderkliftii@Seq_438 and COX2 and COX3 and COX9 and yHAB134_Kazachstania_turicensis@Seq_5330 and COX4 and COX13 and yHMPu5000034614_Saturnispora_silvae@Seq_1649 and COX5A and RIC1 and COX8 and COX7) or (yHMPu5000026145_Ambrosiozyma_vanderkliftii@Seq_438 and COX2 and COX3 and COX9 and yHAB134_Kazachstania_turicensis@Seq_5330 and COX4 and COX13 and yHMPu5000034631_Martiniozyma_abiesophila@Seq_6996 and COX5A and RIC1 and COX8 and COX7) or (yHMPu5000026145_Ambrosiozyma_vanderkliftii@Seq_438 and Spathaspora_girioi@Seq_4891 and COX3 and COX9 and CYC7 and COX4 and COX13 and COX6 and COX5A and RIC1 and COX8 and COX7) or (yHMPu5000026145_Ambrosiozyma_vanderkliftii@Seq_438 and Spathaspora_girioi@Seq_4891 and COX3 and COX9 and CYC7 and COX4 and COX13 and yHMPu5000034614_Saturnispora_silvae@Seq_1649 and COX5A and RIC1 and COX8 and COX7) or (yHMPu5000026145_Ambrosiozyma_vanderkliftii@Seq_438 and Spathaspora_girioi@Seq_4891 and COX3 and COX9 and CYC7 and COX4 and COX13 and yHMPu5000034631_Martiniozyma_abiesophila@Seq_6996 and COX5A and RIC1 and COX8 and COX7) or (yHMPu5000026145_Ambrosiozyma_vanderkliftii@Seq_438 and Spathaspora_girioi@Seq_4891 and COX3 and COX9 and COX23 and COX20 and